Protein lipoylation via endogenous pathway in Actinoplanes missouriensis 431

Class: Protein modification. Proteins placed by automatic annotation (unreviewed entries).

Sub-pathway: protein N(6)-(lipoyl)lysine from octanoyl-[acyl-carrier-protein]
Step 1 of 2: lipoyl(octanoyl) transferase (EC 2.3.1.181). Genes: lipB (AMIS_13850, I0H0R8), lipB (AMIS_33300, I0H6B3)
  octanoyl-[ACP] + L-lysyl-[protein] = N(6)-octanoyl-L-lysyl-[protein] + holo-[ACP] + H(+) [RHEA:17665]
Step 2 of 2: lipoyl synthase (EC 2.8.1.8). Genes: lipA (AMIS_13820, I0H0R5)
  [[Fe-S] cluster scaffold protein carrying a second [4Fe-4S](2+) cluster] + N(6)-octanoyl-L-lysyl-[protein] + 2 oxidized [2Fe-2S]-[ferredoxin] + 2 S-adenosyl-L-methionine + 4 H(+) = [[Fe-S] cluster scaffold protein] + N(6)-[(R)-dihydrolipoyl]-L-lysyl-[protein] + 4 Fe(3+) + 2 hydrogen sulfide + 2 5'-deoxyadenosine + 2 L-methionine + 2 reduced [2Fe-2S]-[ferredoxin] [RHEA:16585]
